# axitinib pharmacokinetics pathway

Organism: Pan paniscus
Source: Rat Genome Database Pathway Ontology annotations
Evidence codes: ISO sequence orthology

The pathway of processing - absorption, distribution, metabolism or elimination - of axitinib, a receptor tyrosine kinase inhibitor used in the treatment of renal cell carcinoma and other tumors. Axitinib is a selective second generation inhibitor of vascular endothelial growth factor receptors 1, 2 and 3. Genetic variations can result in changes in the availability of the drug.

Genes annotated directly (6):
- CYP3A4 (cytochrome P450 family 3 subfamily A member 4): ISO PMID:22170007
- ABCB1 (ATP binding cassette subfamily B member 1): ISO PMID:22170007
- SLCO1B1 (solute carrier organic anion transporter family member 1B1): ISO PMID:22170007
- CYP1A2 (cytochrome P450 family 1 subfamily A member 2): ISO PMID:22170007
- CYP3A5 (cytochrome P450 family 3 subfamily A member 5): ISO PMID:22170007
- CYP2C19 (cytochrome P450 family 2 subfamily C member 19): ISO PMID:22170007

Identifier: PW:0001124
Parent terms: is a axitinib drug pathway
